EMBL GEMs Mycobacterium brumae: Alanine and Aspartate Metabolism
Organism: Mycobacterium brumae
7 reactions and 9 genes.
The model file names no subsystems; reactions are grouped by the subsystem or pathway that their identifiers have in BiGG, VMH, KEGG or MetaCyc, so a group may be only a fragment of its pathway.

1. Alanine racemase, EC 5.1.1.1
   L-Alanine <-> D-Alanine  (cytosol)
   Genes: WP_090588862.1

2. D-Amino acid dehydrogenase, EC 1.4.99.1
   D-Alanine + FAD + H2O -> FADH2 + Ammonium + Pyruvate  (cytosol)
   Genes: WP_090585543.1

3. L-alanine transaminase, EC 2.6.1.2
   2-Oxoglutarate + L-Alanine <-> L-Glutamate + Pyruvate  (cytosol)
   Genes: WP_090589311.1

4. Aspartate transaminase, EC 2.6.1.1
   2-Oxoglutarate + L-Aspartate <-> L-Glutamate + Oxaloacetate  (cytosol)
   Genes: WP_090587992.1 or WP_090588741.1 or WP_090589311.1 or WP_090593419.1

5. L-asparaginase, EC 3.5.1.38
   L-Asparagine + H2O -> L-Aspartate + Ammonium  (cytosol)
   Genes: WP_090585200.1

6. Asparagine synthase (glutamine-hydrolysing), EC 6.3.5.4
   L-Aspartate + ATP + L-Glutamine + H2O -> AMP + L-Asparagine + L-Glutamate + H+ + Diphosphate  (cytosol)
   Genes: WP_090592232.1

7. L-aspartate oxidase, EC 1.4.3.2
   L-Aspartate + H2O + O2 -> Hydrogen peroxide + Ammonium + Oxaloacetate  (cytosol)
   Genes: WP_090585984.1